Organism: Homo sapiens
Evidence: text mining, prediction, high-throughput screens or automatic expansion of pathway diagrams; not curated as such by hand

Text-mined or predicted regulation:
- PAX8 (Paired box protein Pax-8) represses transcription of [this gene product] [GEREDB; PMID 16613988]
- Transcription factors without a cited paper, each regulates transcription of [this gene product]: CEBPA, CTCF, EGR1, FOS [PAZAR, DoRothEA confidence D]; SUZ12 [ENCODE-proximal]

Target: DUOX2
Identifier: Q9NRD8
Protein name: Dual oxidase 2